Biotin metabolism - Leisingera sp. NJS204
KEGG pathway lej00780
Organism: Leisingera sp. NJS204 (Prokaryotes > Bacteria > Alphaproteobacteria > Leisingera)
Genes are placed on KEGG's reference pathway by orthology. The organism may not use every step.
Class: Metabolism > Metabolism of cofactors and vitamins

Pimeloyl-ACP biosynthesis, BioC-BioH pathway, malonyl-ACP => pimeloyl-ACP (module M00572, complete in this genome):
(1) Malonyl-[acyl-carrier protein] => Malonyl-[acp] methyl ester. S-Adenosyl-L-methionine + Malonyl-[acyl-carrier protein] <=> S-Adenosyl-L-homocysteine + Malonyl-[acp] methyl ester (R09543, EC 2.1.1.197). Catalysed by malonyl-CoA O-methyltransferase: bioC (ETW24_13420).
(2) Malonyl-[acp] methyl ester => 3-Ketoglutaryl-[acp] methyl ester. Malonyl-[acp] methyl ester + Malonyl-[acyl-carrier protein] <=> 3-Ketoglutaryl-[acp] methyl ester + CO2 + Acyl-carrier protein (R10115, EC 2.3.1.179, 2.3.1.41). Catalysed by 3-oxoacyl-[acyl-carrier-protein] synthase I: ETW24_16160; 3-oxoacyl-[acyl-carrier-protein] synthase II: fabF (ETW24_10565).
(3) 3-Ketoglutaryl-[acp] methyl ester => 3-Hydroxyglutaryl-[acp] methyl ester. 3-Ketoglutaryl-[acp] methyl ester + NADPH + H+ <=> 3-Hydroxyglutaryl-[acp] methyl ester + NADP+ (R10116, EC 1.1.1.100). Catalysed by 3-oxoacyl-[acyl-carrier protein] reductase: fabG (ETW24_10590), ETW24_12625, ETW24_18465.
(4) 3-Hydroxyglutaryl-[acp] methyl ester => Enoylglutaryl-[acp] methyl ester. 3-Hydroxyglutaryl-[acp] methyl ester <=> Enoylglutaryl-[acp] methyl ester + H2O (R10117, EC 4.2.1.59). Catalysed by 3-hydroxyacyl-[acyl-carrier-protein] dehydratase: fabZ (ETW24_08920).
(5) Enoylglutaryl-[acp] methyl ester => Glutaryl-[acp] methyl ester. Enoylglutaryl-[acp] methyl ester + NADPH + H+ <=> Glutaryl-[acp] methyl ester + NADP+ (R10118, EC 1.3.1.10). Catalysed by enoyl-[acyl-carrier protein] reductase I: ETW24_16165, fabI (ETW24_10055).
(6) Glutaryl-[acp] methyl ester => 3-Ketopimeloyl-[acp] methyl ester. Glutaryl-[acp] methyl ester + Malonyl-[acyl-carrier protein] <=> 3-Ketopimeloyl-[acp] methyl ester + CO2 + Acyl-carrier protein (R10119, EC 2.3.1.179, 2.3.1.41). Catalysed by 3-oxoacyl-[acyl-carrier-protein] synthase I: ETW24_16160; 3-oxoacyl-[acyl-carrier-protein] synthase II: fabF.
(7) 3-Ketopimeloyl-[acp] methyl ester => 3-Hydroxypimeloyl-[acp] methyl ester. 3-Ketopimeloyl-[acp] methyl ester + NADPH + H+ <=> 3-Hydroxypimeloyl-[acp] methyl ester + NADP+ (R10120, EC 1.1.1.100). Catalysed by 3-oxoacyl-[acyl-carrier protein] reductase: fabG, ETW24_12625, ETW24_18465.
(8) 3-Hydroxypimeloyl-[acp] methyl ester => Enoylpimeloyl-[acp] methyl ester. 3-Hydroxypimeloyl-[acp] methyl ester <=> Enoylpimeloyl-[acp] methyl ester + H2O (R10121, EC 4.2.1.59). Catalysed by 3-hydroxyacyl-[acyl-carrier-protein] dehydratase: fabZ.
(9) Enoylpimeloyl-[acp] methyl ester => Pimeloyl-[acyl-carrier protein] methyl ester. Enoylpimeloyl-[acp] methyl ester + NADPH + H+ <=> Pimeloyl-[acyl-carrier protein] methyl ester + NADP+ (R10122, EC 1.3.1.10). Catalysed by enoyl-[acyl-carrier protein] reductase I: ETW24_16165, fabI.
(10) Pimeloyl-[acyl-carrier protein] methyl ester => Pimeloyl-[acyl-carrier protein]. Pimeloyl-[acyl-carrier protein] methyl ester + H2O <=> Pimeloyl-[acyl-carrier protein] + Methanol (R09725, EC 3.1.1.85). Catalysed by pimeloyl-[acyl-carrier protein] methyl ester esterase: ETW24_13425.

Biotin biosynthesis, pimeloyl-ACP/CoA => biotin (module M00123, complete in this genome):
(1) Pimeloyl-[acyl-carrier protein] => 8-Amino-7-oxononanoate. Pimeloyl-[acyl-carrier protein] + L-Alanine <=> 8-Amino-7-oxononanoate + Acyl-carrier protein + CO2 (R10124, EC 2.3.1.47). Catalysed by 8-amino-7-oxononanoate synthase: ETW24_13440.
(2) New starting compound: Pimeloyl-CoA => 8-Amino-7-oxononanoate. Pimeloyl-CoA + L-Alanine <=> 8-Amino-7-oxononanoate + CoA + CO2 (R03210, EC 2.3.1.47). Catalysed by 8-amino-7-oxononanoate synthase: ETW24_13440.
(3) 8-Amino-7-oxononanoate => 7,8-Diaminononanoate. S-Adenosyl-L-methionine + 8-Amino-7-oxononanoate <=> S-Adenosyl-4-methylthio-2-oxobutanoate + 7,8-Diaminononanoate (R03231, EC 2.6.1.62). Catalysed by adenosylmethionine---8-amino-7-oxononanoate aminotransferase: bioA (ETW24_13430).
(4) 7,8-Diaminononanoate => Dethiobiotin. ATP + 7,8-Diaminononanoate + CO2 <=> ADP + Orthophosphate + Dethiobiotin (R03182, EC 6.3.3.3). Catalysed by dethiobiotin synthetase: bioD (ETW24_13435).
(5) Dethiobiotin => Biotin. Dethiobiotin + Sulfur donor + 2 S-Adenosyl-L-methionine + 2 e- + 2 H+ <=> Biotin + 2 L-Methionine + 2 5'-Deoxyadenosine (R01078, EC 2.8.1.6). Catalysed by biotin synthase: bioB (ETW24_13445).

Further reactions:
* 8-Amino-7-(carboxyamino)nonanoate => Dethiobiotin. 8-Amino-7-(carboxyamino)nonanoate + ATP <=> Dethiobiotin + ADP + Orthophosphate (R12934, EC 6.3.3.3). Catalysed by dethiobiotin synthetase: bioD.
* Biotin => Biotinyl-5'-AMP. ATP + Biotin <=> Diphosphate + Biotinyl-5'-AMP (R01074, EC 6.3.4.15). Catalysed by BirA family transcriptional regulator, biotin operon repressor / biotin---[acetyl-CoA-carboxylase] ligase: ETW24_12685.
* Biotinyl-5'-AMP => Holo-[carboxylase]. Biotinyl-5'-AMP + Apo-[carboxylase] <=> AMP + Holo-[carboxylase] (R05145, EC 6.3.4.15). Catalysed by BirA family transcriptional regulator, biotin operon repressor / biotin---[acetyl-CoA-carboxylase] ligase: ETW24_12685.

Modules complete in this genome:
* Biotin biosynthesis, pimeloyl-ACP/CoA => biotin (M00123)
* Pimeloyl-ACP biosynthesis, BioC-BioH pathway, malonyl-ACP => pimeloyl-ACP (M00572)
